MapMan bin: Protein biosynthesis > translation initiation > mRNA loading > mRNA poly-A-tail binding factor (PABP)
Species: Oryza alta
Database: MapMan bin assignment (PLAZA 5.0)
Identifier: 17.4.2.5
Parent bin: Protein biosynthesis > translation initiation > mRNA loading

Genes assigned to this bin (10):
- GWHGAZTO047814
- GWHGAZTO094441
- GWHGAZTO039475
- GWHGAZTO096524
- GWHGAZTO088169
- GWHGAZTO049940
- GWHGAZTO080039
- GWHGAZTO001802
- GWHGAZTO023365
- GWHGAZTO030351
